Fatty acid biosynthesis in Streptococcus pasteurianus ATCC 43144

Class: Lipid metabolism. Proteins placed by automatic annotation (unreviewed entries).

Member: beta-ketoacyl-[acyl-carrier-protein] synthase III (EC 2.3.1.180). Genes: fabH (SGPB_0288, F5X4T2)
  malonyl-[ACP] + acetyl-CoA + H(+) = 3-oxobutanoyl-[ACP] + CO2 + CoA [RHEA:12080]
Member: 3-oxoacyl-[acyl-carrier-protein] reductase (EC 1.1.1.100). Genes: fabG.1 (SGPB_0292, F5X4T6)
  a (3R)-hydroxyacyl-[ACP] + NADP(+) = a 3-oxoacyl-[ACP] + NADPH + H(+) [RHEA:17397]
Member: beta-ketoacyl-[acyl-carrier-protein] synthase I (EC 2.3.1.41); beta-ketoacyl-[acyl-carrier-protein] synthase II (EC 2.3.1.179). Genes: fabF (SGPB_0293, F5X4T7)
  a fatty acyl-[ACP] + malonyl-[ACP] + H(+) = a 3-oxoacyl-[ACP] + holo-[ACP] + CO2 [RHEA:22836]
  (9Z)-hexadecenoyl-[ACP] + malonyl-[ACP] + H(+) = 3-oxo-(11Z)-octadecenoyl-[ACP] + holo-[ACP] + CO2 [RHEA:55040]
Other members. Genes: acpA (SGPB_0026, F5X426), acpB (SGPB_0289, F5X4T3), accB (SGPB_0294, F5X4T8)
